Organism: Actinophytocola oryzae. Proteins placed by automatic annotation (unreviewed entries).

Sub-pathway: sirohydrochlorin from precorrin-2
Step 1 of 1: precorrin-2 dehydrogenase (EC 1.3.1.76). Genes: CLV71_1256 (A0A4R7UUK6)
  precorrin-2 + NAD(+) = sirohydrochlorin + NADH + 2 H(+) [RHEA:15613]

Pathway: siroheme biosynthesis (porphyrin-containing compound metabolism) in Actinophytocola oryzae.
